EMBL GEMs Propionispira raffinosivorans DSM 20765: Pentose phosphate pathway
Organism: Propionispira raffinosivorans DSM 20765
12 reactions and 27 genes.
The model file names no subsystems; reactions are grouped by the subsystem or pathway that their identifiers have in BiGG, VMH, KEGG or MetaCyc, so a group may be only a fragment of its pathway.

- D-Glucose 6-phosphate + NADP+ <=> 6-phospho-D-glucono-1,5-lactone + H+ + NADPH in the cytosol. Glucose 6-phosphate dehydrogenase (EC 1.1.1.49), encoded by WP_019552910.1.
- 6-phospho-D-glucono-1,5-lactone + H2O => 6-Phospho-D-gluconate + H+ in the cytosol. 6-phosphogluconolactonase (EC 3.1.1.31), encoded by WP_019552909.1.
- 6-Phospho-D-gluconate => 2-Dehydro-3-deoxy-D-gluconate 6-phosphate + H2O in the cytosol. 6-phosphogluconate dehydratase (EC 4.2.1.12), encoded by WP_019552460.1.
- 2-Dehydro-3-deoxy-D-gluconate 6-phosphate => Glyceraldehyde 3-phosphate + Pyruvate in the cytosol. 2-dehydro-3-deoxy-phosphogluconate aldolase (EC 4.1.2.55), encoded by WP_019551850.1 or WP_019552012.1 or WP_019554709.1.
- Glyceraldehyde 3-phosphate + Sedoheptulose 7-phosphate <=> D-Erythrose 4-phosphate + D-Fructose 6-phosphate in the cytosol. Transaldolase (EC 2.2.1.2), encoded by WP_019552408.1 or WP_019555165.1 or WP_019555658.1.
- Sedoheptulose 1,7-bisphosphate <=> Dihydroxyacetone phosphate + D-Erythrose 4-phosphate in the cytosol. Sedoheptulose 1,7-bisphosphate D-glyceraldehyde-3-phosphate-lyase (EC 4.1.2.13), encoded by WP_019552187.1 or WP_019554245.1.
- D-Erythrose 4-phosphate + D-Xylulose 5-phosphate <=> D-Fructose 6-phosphate + Glyceraldehyde 3-phosphate in the cytosol. Transketolase (EC 2.2.1.1), encoded by WP_019554398.1 or (WP_019553898.1 and WP_019553899.1) or (WP_019554556.1 and WP_019554557.1).
- Alpha-D-Ribose 5-phosphate + D-Xylulose 5-phosphate <=> Glyceraldehyde 3-phosphate + Sedoheptulose 7-phosphate in the cytosol. Transketolase (EC 2.2.1.1), encoded by WP_019554398.1 or (WP_019553898.1 and WP_019553899.1) or (WP_019554556.1 and WP_019554557.1).
- ATP + Sedoheptulose 7-phosphate => ADP + H+ + Sedoheptulose 1,7-bisphosphate in the cytosol. Phosphofructokinase (s7p) (EC 2.7.1.11), encoded by WP_019553575.1.
- 6-Phospho-D-gluconate + NADP+ => CO2 + NADPH + D-Ribulose 5-phosphate in the cytosol. Phosphogluconate dehydrogenase (EC 1.1.1.44), encoded by WP_019552908.1 or WP_019555584.1.
- D-Ribulose 5-phosphate <=> D-Xylulose 5-phosphate in the cytosol. Ribulose 5-phosphate 3-epimerase (EC 5.1.3.1), encoded by WP_019552694.1 or WP_019552970.1 or WP_019554141.1 or WP_033368201.1.
- Alpha-D-Ribose 5-phosphate <=> D-Ribulose 5-phosphate in the cytosol. Ribose-5-phosphate isomerase (EC 5.3.1.6), encoded by WP_019552607.1 or WP_019554288.1 or WP_019555521.1 or WP_019555661.1.